MapMan bin: Cell cycle organisation > cytokinesis > preprophase microtubule organization > TON1-TRM-PP2A (TTP) preprophase band formation complex > component TRM
Species: Oryza sativa ssp. indica
Database: MapMan bin assignment (PLAZA 5.0)
Identifier: 13.4.1.2.2
Parent bin: Cell cycle organisation > cytokinesis > preprophase microtubule organization > TON1-TRM-PP2A (TTP) preprophase band formation complex

Genes assigned to this bin (3):
- OsR498G0306223300.01
- OsR498G0713382300.01
- OsR498G0714717400.01
